One subsystem of EMBL GEMs Geodermatophilus amargosae DSM 46136, a genome-scale metabolic model of Geodermatophilus amargosae DSM 46136: 8 reactions and 6 genes.
The model file names no subsystems; reactions are grouped by the subsystem or pathway that their identifiers have in BiGG, VMH, KEGG or MetaCyc, so a group may be only a fragment of its pathway.

1. Allantoinase, EC 3.5.2.5
   Allantoin + H2O -> Allantoate + H+  (cytosol)
   Genes: WP_093577438.1

2. Carbamate kinase, EC 2.7.2.2
   ATP + CO2 + Ammonium <-> ADP + Carbamoyl phosphate + 2 H+  (cytosol)
   Genes: WP_093581961.1

3. GLYCL 2, EC 2.1.2.10
   CO2 + 5,10-Methylenetetrahydrofolate + NADH + Ammonium -> Glycine + NAD+ + 5,6,7,8-Tetrahydrofolate  (cytosol)
   Genes: WP_093578947.1

4. Nitric oxide dioxygenase, EC 1.14.12.17
   NADH + 2 Nitric oxide + 2 O2 -> H+ + NAD+ + 2 Nitrate  (cytosol)
   Genes: WP_093578458.1 or WP_093578459.1

5. Nitric oxide dioxygenase, EC 1.14.12.17
   NADPH + 2 Nitric oxide + 2 O2 -> H+ + NADP+ + 2 Nitrate  (cytosol)
   Genes: WP_093578458.1 or WP_093578459.1

6. Nitrite Reductase (Ubiquinole-8, periplasm)
   3 Ubiquinol-8 [cytosol] + 2 H+ [periplasm] + Nitrite [periplasm] -> 3 Ubiquinone-8 [cytosol] + 2 H2O [periplasm] + Ammonium [periplasm]

7. Nitrite Reductase (Menaquinole-8, periplasm)
   3 Menaquinol 8 [cytosol] + 2 H+ [periplasm] + Nitrite [periplasm] -> 3 Menaquinone 8 [cytosol] + 2 H2O [periplasm] + Ammonium [periplasm]

8. Ureidoglycolate hydrolase, EC 3.5.3.19
   2 H+ + H2O + (-)-Ureidoglycolate -> CO2 + Glyoxylate + 2 Ammonium  (cytosol)
   Genes: WP_093579939.1

Subsystem: Nitrogen metabolism